Alanine and Aspartate Metabolism in Rhodobacter sphaeroides 2 4 1 2 4 1 ATCC BAA 808
Subsystem of EMBL GEMs Rhodobacter sphaeroides 2 4 1 2 4 1 ATCC BAA 808, a genome-scale metabolic model of Rhodobacter sphaeroides 2 4 1 2 4 1 ATCC BAA 808. It holds 8 reactions and 12 genes.
The model file names no subsystems; reactions are grouped by the subsystem or pathway that their identifiers have in BiGG, VMH, KEGG or MetaCyc, so a group may be only a fragment of its pathway.

- L-Alanine <=> D-Alanine in the cytosol. Alanine racemase (EC 5.1.1.1), encoded by YP_352521.1.
- D-Alanine + Flavin adenine dinucleotide oxidized + H2O => Flavin adenine dinucleotide reduced + Ammonium + Pyruvate in the cytosol. D-Amino acid dehydrogenase (EC 1.4.99.1), encoded by YP_354629.1.
- 2-Oxoglutarate + L-Alanine <=> L-Glutamate + Pyruvate in the cytosol. L-alanine transaminase (EC 2.6.1.2), encoded by YP_354942.1.
- 2-Oxoglutarate + L-Aspartate <=> L-Glutamate + Oxaloacetate in the cytosol. Aspartate transaminase (EC 2.6.1.1), encoded by YP_351973.1 or YP_352398.1 or YP_353042.1 or YP_353843.1 or YP_353969.1 or YP_354944.1.
- L-Asparagine + H2O => L-Aspartate + Ammonium in the periplasm. L-asparaginase (EC 3.5.1.38), encoded by YP_345256.1.
- L-Asparagine + H2O => L-Aspartate + Ammonium in the cytosol. L-asparaginase (EC 3.5.1.38), encoded by YP_345256.1.
- L-Aspartate + ATP + L-Glutamine + H2O => AMP + L-Asparagine + L-Glutamate + H+ + Diphosphate in the cytosol. Asparagine synthase (glutamine-hydrolysing) (EC 6.3.5.4), encoded by YP_345368.1 or YP_352616.1.
- L-Aspartate + ATP + Ammonium => AMP + L-Asparagine + H+ + Diphosphate in the cytosol. Asparagine synthetase (EC 6.3.1.1), encoded by YP_345256.1.